Organism: Thiothrix caldifontis. Proteins placed by automatic annotation (unreviewed entries).

Member: 6-carboxytetrahydropterin synthase (EC 4.1.2.50). Genes: SAMN05660964_03141 (A0A1H4FV87)
  7,8-dihydroneopterin 3'-triphosphate + H2O = 6-carboxy-5,6,7,8-tetrahydropterin + triphosphate + acetaldehyde + 2 H(+) [RHEA:27966]
Member: 7-carboxy-7-deazaguanine synthase (EC 4.3.99.3). Genes: queE (SAMN05660964_03140, A0A1H4FUJ2)
  6-carboxy-5,6,7,8-tetrahydropterin + H(+) = 7-carboxy-7-carbaguanine + NH4(+) [RHEA:27974]
Member: 7-cyano-7-deazaguanine synthase (EC 6.3.4.20). Genes: queC (SAMN05660964_02699, A0A1H4ETE0)
  7-carboxy-7-carbaguanine + NH4(+) + 2 ATP = 7-cyano-7-carbaguanine + 2 AMP + 2 diphosphate + 2 H(+) [RHEA:27982]

Pathway: 7-cyano-7-deazaguanine biosynthesis (purine metabolism) in Thiothrix caldifontis.
